Organism: Sutcliffiella cohnii DSM 6307, genome GCF_002250055.1 (Bacilli); 7 of 9 orthologous groups of one pathway present.

- NadB, Aspartate oxidase (COG0029; EC 1.4.3.16): BC6307_RS16240 (WP_066414333.1, 513 aa)
  L-aspartate + O2 = iminosuccinate + H2O2
- NadA, Quinolinate synthase (COG0379; EC 2.5.1.72): BC6307_RS16230 (WP_066414326.1, 367 aa)
  iminosuccinate + dihydroxyacetone phosphate = quinolinate + phosphate + 2 H2O + H(+)
- NadC, Nicotinate-nucleotide pyrophosphorylase (COG0157; EC 2.4.2.19): BC6307_RS16235 (WP_066414332.1, 280 aa)
  nicotinate beta-D-ribonucleotide + CO2 + diphosphate = quinolinate + 5-phospho-alpha-D-ribose 1-diphosphate + 2 H(+)
- PncB, Nicotinate phosphoribosyltransferase (COG1488; EC 6.3.4.21): BC6307_RS17155 (WP_066413189.1, 361 aa)
  5-phospho-alpha-D-ribose 1-diphosphate + nicotinate + ATP + H2O = nicotinate beta-D-ribonucleotide + ADP + phosphate + diphosphate
- NadD, Nicotinate mononucleotide adenylyltransferase (COG1057; EC 2.7.7.18): BC6307_RS15830 (WP_066414778.1, 195 aa)
  nicotinate beta-D-ribonucleotide + ATP + H(+) = deamido-NAD(+) + diphosphate
- NadE, NAD+ synthase (COG0171; EC 6.3.1.5): BC6307_RS16215 (WP_066414319.1, 246 aa)
  deamido-NAD(+) + NH4(+) + ATP = AMP + diphosphate + NAD(+) + H(+)
- PncC, Nicotinamide mononucleotide deamidase (COG1546; EC 3.5.1.42): BC6307_RS12300 (WP_066419637.1, 417 aa)
  beta-nicotinamide D-ribonucleotide + H2O = nicotinate beta-D-ribonucleotide + NH4(+)
Not found in this genome: NadR (COG1056), NadR3 (COG3172)

Pathway or system: NAD biosynthesis.
